Cysteine biosynthesis in Cronobacter sakazakii ATCC 29544

Genome GCF_000982825.1 (Gammaproteobacteria); 7 of 8 orthologous groups present.

- CysN, Sulfate adenylyltransferase large subunit (COG2895; EC 2.7.7.4): CSK29544_RS08850 (WP_007894549.1, 475 aa)
  sulfate + ATP + H(+) = adenosine 5'-phosphosulfate + diphosphate
- CysC, Adenylylsulfate kinase (COG0529; EC 2.7.1.25): CSK29544_RS08855 (WP_007894552.1, 201 aa)
  adenosine 5'-phosphosulfate + ATP = 3'-phosphoadenylyl sulfate + ADP + H(+)
- CysH, Phosphoadenylyl sulfate (PAPS) reductase (COG0175; EC 1.8.4.8): CSK29544_RS08830 (WP_004387915.1, 244 aa), CSK29544_RS08845 (WP_004387918.1, 302 aa)
  [thioredoxin]-disulfide + sulfite + adenosine 3',5'-bisphosphate + 2 H(+) = [thioredoxin]-dithiol + 3'-phosphoadenylyl sulfate
- CysJ, Sulfite reductase alpha subunit (flavoprotein) (COG0369; EC 1.8.1.2): CSK29544_RS08820 (WP_029039224.1, 600 aa)
  hydrogen sulfide + 3 NADP(+) + 3 H2O = sulfite + 3 NADPH + 4 H(+)
- CysI, Sulfite reductase beta subunit (hemoprotein) (COG0155; EC 1.8.1.2): CSK29544_RS08825 (WP_029039223.1, 570 aa)
  hydrogen sulfide + 3 NADP(+) + 3 H2O = sulfite + 3 NADPH + 4 H(+)
- CysE, Serine acetyltransferase (COG1045; EC 2.3.1.30): CSK29544_RS05200 (WP_004388495.1, 273 aa), CSK29544_RS12235 (WP_029039283.1, 162 aa)
  L-serine + acetyl-CoA = O-acetyl-L-serine + CoA
- CysK, Cysteine synthase (COG0031; EC 2.5.1.47): CSK29544_RS10105 (WP_007893745.1, 303 aa), CSK29544_RS10125 (WP_004385844.1, 323 aa), CSK29544_RS19935 (WP_007891965.1, 456 aa), CSK29544_RS20270 (WP_007902833.1, 348 aa)
  O-acetyl-L-serine + hydrogen sulfide = L-cysteine + acetate
Not found in this genome: MET3 (COG2046)
